Tryptophan metabolism - Microbulbifer hydrolyticus
KEGG pathway mhyd00380
Organism: Microbulbifer hydrolyticus (Prokaryotes > Bacteria > other Gammaproteobacteria > Microbulbifer)
Derived from the reference map by orthology, which does not show that the pathway is active here.
Class: Metabolism > Amino acid metabolism

Reactions:
- L-Tryptophan => L-Formylkynurenine. L-Tryptophan + Oxygen <=> L-Formylkynurenine (R00678, EC 1.13.11.11). Catalysed by tryptophan 2,3-dioxygenase: GTQ55_04420.
- 3-Hydroxyanthranilate => Cinnavalininate. 2 3-Hydroxyanthranilate + 4 Oxygen <=> Cinnavalininate + 2 Superoxide + 2 Hydrogen peroxide + 2 H+ (R02670, EC 1.11.1.21, 1.11.1.6). Catalysed by catalase: GTQ55_05540; catalase-peroxidase: katG (GTQ55_07790).
- Indole-3-acetaldehyde => Indole-3-acetate. Indole-3-acetaldehyde + NAD+ + H2O <=> Indole-3-acetate + NADH + H+ (R02678, EC 1.2.1.3). Catalysed by aldehyde dehydrogenase (NAD+): GTQ55_11645.
- 3-Hydroxykynurenamine => 4,8-Dihydroxyquinoline. 3-Hydroxykynurenamine + Oxygen <=> 4,8-Dihydroxyquinoline + Ammonia + Hydrogen peroxide (R04907, EC 1.4.3.4). Catalysed by monoamine oxidase: GTQ55_02525, GTQ55_06625.
- 2-Oxoadipate => Glutaryl-CoA. 2-Oxoadipate + CoA + NAD+ <=> Glutaryl-CoA + CO2 + NADH + H+ (R01933, EC 1.2.1.-). Catalysed by dihydrolipoyl dehydrogenase: lpdA (GTQ55_05375); 2-oxoglutarate dehydrogenase E2 component (dihydrolipoamide succinyltransferase): odhB (GTQ55_05370).
- Glutaryl-CoA => Crotonoyl-CoA. Glutaryl-CoA + Electron-transferring flavoprotein <=> Crotonoyl-CoA + Reduced electron-transferring flavoprotein + CO2 (R02488, EC 1.3.8.6). Catalysed by glutaryl-CoA dehydrogenase: GTQ55_09740.
- Crotonoyl-CoA => (S)-3-Hydroxybutanoyl-CoA. (S)-3-Hydroxybutanoyl-CoA <=> Crotonoyl-CoA + H2O (R03026, EC 4.2.1.17). Catalysed by 3-hydroxyacyl-CoA dehydrogenase / enoyl-CoA hydratase / 3-hydroxybutyryl-CoA epimerase: GTQ55_10550; 3-hydroxyacyl-CoA dehydrogenase / enoyl-CoA hydratase / 3-hydroxybutyryl-CoA epimerase / enoyl-CoA isomerase: fadB (GTQ55_07580).
- (S)-3-Hydroxybutanoyl-CoA => Acetoacetyl-CoA. (S)-3-Hydroxybutanoyl-CoA + NAD+ <=> Acetoacetyl-CoA + NADH + H+ (R01975, EC 1.1.1.35). Catalysed by 3-hydroxyacyl-CoA dehydrogenase / enoyl-CoA hydratase / 3-hydroxybutyryl-CoA epimerase: GTQ55_10550; 3-hydroxyacyl-CoA dehydrogenase / enoyl-CoA hydratase / 3-hydroxybutyryl-CoA epimerase / enoyl-CoA isomerase: fadB.
- Acetoacetyl-CoA => Acetyl-CoA. 2 Acetyl-CoA <=> CoA + Acetoacetyl-CoA (R00238, EC 2.3.1.9). Catalysed by acetyl-CoA C-acetyltransferase: GTQ55_08295, GTQ55_10555, GTQ55_13185.
- 5-Hydroxykynurenamine => 4,6-Dihydroxyquinoline. 5-Hydroxykynurenamine + H2O + Oxygen <=> 4,6-Dihydroxyquinoline + Ammonia + Hydrogen peroxide + H2O (R04908, EC 1.4.3.4). Catalysed by monoamine oxidase: GTQ55_02525, GTQ55_06625.
- Serotonin => 5-Hydroxyindoleacetaldehyde. Serotonin + H2O + Oxygen <=> 5-Hydroxyindoleacetaldehyde + Ammonia + Hydrogen peroxide (R02908, EC 1.4.3.4). Catalysed by monoamine oxidase: GTQ55_02525, GTQ55_06625.
- 5-Hydroxyindoleacetaldehyde => 5-Hydroxyindoleacetate. 5-Hydroxyindoleacetaldehyde + NAD+ + H2O <=> 5-Hydroxyindoleacetate + H+ + NADH (R04903, EC 1.2.1.3). Catalysed by aldehyde dehydrogenase (NAD+): GTQ55_11645.
- Tryptamine => Indole-3-acetaldehyde. Tryptamine + H2O + Oxygen <=> Indole-3-acetaldehyde + Ammonia + Hydrogen peroxide (R02173, EC 1.4.3.4). Catalysed by monoamine oxidase: GTQ55_02525, GTQ55_06625.
